EMBL GEMs Bifidobacterium subtile LMG 11597: Folate Metabolism
Organism: Bifidobacterium subtile LMG 11597
10 reactions and 5 genes.
The model file names no subsystems; reactions are grouped by the subsystem or pathway that their identifiers have in BiGG, VMH, KEGG or MetaCyc, so a group may be only a fragment of its pathway.

1. Folate reductase (FOLR2), EC 1.5.1.3
   NADPH + Folate → 7,8-Dihydrofolate + NADP+  (cytosol)
   Genes: WP_024464280.1

2. Formate-tetrahydrofolate ligase (FTHFLi), EC 6.3.4.3
   ATP + Formate + 5,6,7,8-Tetrahydrofolate → 10-Formyltetrahydrofolate + ADP + Phosphate  (cytosol)
   Genes: WP_024463289.1

3. Methenyltetrahydrofolate cyclohydrolase (MTHFC), EC 3.5.4.9
   H2O + 5,10-Methenyltetrahydrofolate ⇌ 10-Formyltetrahydrofolate + H+  (cytosol)
   Genes: WP_024462893.1 or WP_024463289.1

4. Glycolaldehyde dehydrogenase (GCALDD), EC 1.2.1.21
   Glycolaldehyde + H2O + NAD+ → Glycolate + 2 H+ + NADH  (cytosol)

5. Glycine Cleavage System (GLYCL), EC 2.1.2.10
   Glycine + NAD+ + 5,6,7,8-Tetrahydrofolate → CO2 + 5,10-Methylenetetrahydrofolate + NADH + Ammonium  (cytosol)
   Genes: WP_024462659.1

6. Methylenetetrahydrofolate dehydrogenase (NADP) (MTHFD), EC 1.5.1.5
   5,10-Methylenetetrahydrofolate + NADP+ ⇌ 5,10-Methenyltetrahydrofolate + NADPH  (cytosol)
   Genes: WP_024462893.1

7. Methylenetetrahydrofolate dehydrogenase  NAD (MTHFD2i), EC 1.5.1.15
   5,10-Methylenetetrahydrofolate + NAD+ → 5,10-Methenyltetrahydrofolate + NADH  (cytosol)
   Genes: WP_024462893.1

8. 5,10-methylenetetrahydrofolate reductase (NADH) (MTHFR2), EC 1.5.1.20
   2 H+ + 5,10-Methylenetetrahydrofolate + NADH → 5-Methyltetrahydrofolate + NAD+  (cytosol)
   Genes: WP_024463965.1

9. 5,10-methylenetetrahydrofolate reductase (NADH) (MTHFR2_1), EC 1.5.1.20
   H+ + 5,10-Methylenetetrahydrofolate + NADH → 5-Methyltetrahydrofolate + NAD+  (cytosol)
   Genes: WP_024463965.1

10. 5 10 methylenetetrahydrofolatereductase  NADPH (MTHFR3), EC 1.5.1.20
   2 H+ + 5,10-Methylenetetrahydrofolate + NADPH → 5-Methyltetrahydrofolate + NADP+  (cytosol)
   Genes: WP_024463965.1